# Secondary metabolism > phenolics > flavonoid biosynthesis > polyketide/acetate pathway > 3-ketoacyl-CoA thiolase (KAT)

Organism: Pisum sativum
Source: MapMan bin assignment (PLAZA 5.0)

Genes assigned to this bin (2):
- Psat7g235200
- Psat6g047680

Identifier: 9.2.2.1.3
Parent bin: Secondary metabolism > phenolics > flavonoid biosynthesis > polyketide/acetate pathway
